A KEGG organism pathway
Organism: Euzebya pacifica (Prokaryotes > Bacteria > Actinomycetota > Euzebya)
Derived from the reference map by orthology, which does not show that the pathway is active here.

Genes:
- DVS28_a3662: DNA ligase [K01972; EC 6.5.1.2]
- DVS28_b0379: DNA ligase [K01972; EC 6.5.1.2]
- DVS28_a2373: DNA polymerase I [K02335; EC 2.7.7.7]
- DVS28_a0434: ATP-dependent DNA helicase UvrD/PcrA [K03657; EC 5.6.2.4]
- DVS28_a0801: ATP-dependent DNA helicase UvrD/PcrA [K03657; EC 5.6.2.4]
- DVS28_a1239: ATP-dependent DNA helicase UvrD/PcrA [K03657; EC 5.6.2.4]
- DVS28_a3244: ATP-dependent DNA helicase UvrD/PcrA [K03657; EC 5.6.2.4]
- DVS28_a3955: Transcription-repair coupling factor [K03723; EC 5.6.2.4]
- DVS28_a0478: DNA repair helicase [K10843; EC 5.6.2.4]

Name of this pathway: Nucleotide excision repair - Euzebya pacifica
KEGG pathway euz03420
Class: Genetic Information Processing > Replication and repair

Nucleotide excision repair (NER) is a mechanism to recognize and repair bulky DNA damage caused by compounds, environmental carcinogens, and exposure to UV-light. In humans hereditary defects in the NER pathway are linked to at least three diseases: xeroderma pigmentosum (XP), Cockayne syndrome (CS), and trichothiodystrophy (TTD). The repair of damaged DNA involves at least 30 polypeptides within two different sub-pathways of NER known as transcription-coupled repair (TCR-NER) and global genome repair (GGR-NER). TCR refers to the expedited repair of lesions located in the actively transcribed strand of genes by RNA polymerase II (RNAP II). In GGR-NER the first step of damage recognition involves XPC-hHR23B complex together with XPE complex (in prokaryotes, uvrAB complex). The following steps of GGR-NER and TCR-NER are similar.
